Insect hormone biosynthesis - Frankliniella occidentalis (western flower thrips)
KEGG pathway foc00981
Organism: Frankliniella occidentalis (western flower thrips) (Eukaryotes > Animals > Insects > other Insecta)
The steps and any description are KEGG's general ones. This genome's genes are matched to them by orthology.
Class: Metabolism > Metabolism of terpenoids and polyketides

Juvenile hormone biosynthesis, insects, farnesyl-PP => juvenile hormone III (module M01047, complete in this genome):
Step 1: trans,trans-Farnesyl diphosphate => (2E,6E)-Farnesol. trans,trans-Farnesyl diphosphate + 2 H2O <=> (2E,6E)-Farnesol + 2 Orthophosphate (R08144, EC 3.1.3.-). Catalysed by farnesyl diphosphate phosphatase: 113214065.
Step 2: (2E,6E)-Farnesol => 2-trans,6-trans-Farnesal. (2E,6E)-Farnesol + NADP+ <=> 2-trans,6-trans-Farnesal + NADPH + H+ (R03264, EC 1.1.1.216). Catalysed by NADP+-dependent farnesol dehydrogenase: 113202289, 113215866.
Step 3: 2-trans,6-trans-Farnesal => Farnesoic acid. 2-trans,6-trans-Farnesal + NAD+ + H2O <=> Farnesoic acid + NADH + H+ (R08146, EC 1.2.1.3). Catalysed by aldehyde dehydrogenase (NAD+): Aldh (113202362), 113206847, 113218250.
Step 4: Farnesoic acid => Methyl farnesoate. Farnesoic acid + S-Adenosyl-L-methionine <=> Methyl farnesoate + S-Adenosyl-L-homocysteine (R08147, EC 2.1.1.325). Catalysed by juvenile hormone-III synthase: jhamt (113202626).
Step 5: Methyl farnesoate => Juvenile hormone III. Reaction R08148. No gene is listed for this step.
Step 6: From the product of step 3: Farnesoic acid => Juvenile hormone III acid. Reaction R10925. No gene is listed for this step.
Step 7: Juvenile hormone III acid => Juvenile hormone III. Juvenile hormone III acid + S-Adenosyl-L-methionine <=> Juvenile hormone III + S-Adenosyl-L-homocysteine (R08151, EC 2.1.1.325). Catalysed by juvenile hormone-III synthase: jhamt.

Molting hormone biosynthesis, insects, 2,22,25-trideoxyecdysone => ecdysone => 20-hydroxyecdysone (module M01013, partly present):
Step 1: 2,22,25-Trideoxyecdysone <=> 2,22-Dideoxyecdysone (R08133, EC 1.14.-.-). Catalysed by ecdysteroid 25-hydroxylase: phtm (113202481).
Step 2: 2,22-Dideoxyecdysone => 2-Deoxyecdysone. Reaction R08134. No gene is listed for this step.
Step 3: 2-Deoxyecdysone <=> Ecdysone (R08135, EC 1.14.-.-). Catalysed by ecdysteroid 2-hydroxylase: sad (113201761).
Step 4: Ecdysone => 20-Hydroxyecdysone. Ecdysone + Reduced acceptor + Oxygen <=> 20-Hydroxyecdysone + Acceptor + H2O (R02374, EC 1.14.99.22). Catalysed by ecdysone 20-monooxygenase: shd (113205624).

Further reactions:
  Juvenile hormone III => Juvenile hormone III acid. Juvenile hormone III + H2O <=> Juvenile hormone III acid + Methanol (R08149, EC 3.1.1.59). Catalysed by juvenile-hormone esterase: 113216791.
  Juvenile hormone III acid => (10S)-Juvenile hormone III acid diol. Juvenile hormone III acid + H2O <=> (10S)-Juvenile hormone III acid diol (R08152). Catalysed by juvenile hormone epoxide hydrolase: 113206119.
  Juvenile hormone III => (10S)-Juvenile hormone III diol. Juvenile hormone III + H2O <=> (10S)-Juvenile hormone III diol (R08153). Catalysed by juvenile hormone epoxide hydrolase: 113206119.
  (10S)-Juvenile hormone III diol => (10S)-Juvenile hormone III acid diol. (10S)-Juvenile hormone III diol + H2O <=> (10S)-Juvenile hormone III acid diol + Methanol (R08150, EC 3.1.1.59). Catalysed by juvenile-hormone esterase: 113216791.
  20-Hydroxyecdysone <=> 20,26-Dihydroxyecdysone (R08143, EC 1.14.-.-). Catalysed by 26-hydroxylase: Cyp18a1 (113202479).
  Cholesterol => 7-Dehydrocholesterol. Cholesterol + Oxygen + NADH + H+ <=> 7-Dehydrocholesterol + NAD+ + 2 H2O (R11007, EC 1.14.19.21). Catalysed by cholesterol 7-desaturase: 113204432.
  7-Dehydrocholesterol <=> 14alpha-Hydroxy-5beta-cholest-7-ene-3,6-dione (R08132). Catalysed by cytochrome P450 family 307 subfamily A: 113202533.
  14alpha-Hydroxy-5beta-cholest-7-ene-3,6-dione <=> 2,22-Dideoxy-3-dehydroecdysone (R08136, EC 1.14.-.-). Catalysed by ecdysteroid 25-hydroxylase: phtm.
  3-Dehydro-2-deoxyecdysone <=> 3-Dehydroecdysone (R08139, EC 1.14.-.-). Catalysed by ecdysteroid 2-hydroxylase: sad.
  Cholesterol => 7-Dehydrocholesterol. Cholesterol + Oxygen + NADPH + H+ <=> 7-Dehydrocholesterol + NADP+ + 2 H2O (R11008, EC 1.14.19.21). Catalysed by cholesterol 7-desaturase: 113204432.

Modules complete in this genome:
  Juvenile hormone biosynthesis, insects, farnesyl-PP => juvenile hormone III (M01047)
